A KEGG organism pathway
Organism: Acidithiobacillus ferrooxidans ATCC 53993 (Prokaryotes > Bacteria > other Pseudomonadota > Acidithiobacillus)
Projected from a reference pathway through KEGG orthologs, so not all of it need apply to this organism.

Reaction sequence 1 (genes listed for only part of it):
1) Tetrahydrofolate <=> 5,10-Methylenetetrahydrofolate. 5,10-Methylenetetrahydrofolate + Glycine + H2O <=> Tetrahydrofolate + L-Serine (R00945, EC 2.1.2.1). Catalysed by glycine hydroxymethyltransferase: Lferr_0471.
2) 5,10-Methylenetetrahydrofolate <=> 5,10-Methenyltetrahydrofolate. 5,10-Methylenetetrahydrofolate + NADP+ <=> 5,10-Methenyltetrahydrofolate + NADPH (R01220, EC 1.5.1.5). Catalysed by methylenetetrahydrofolate dehydrogenase (NADP+) / methenyltetrahydrofolate cyclohydrolase: Lferr_1552.
3) 5,10-Methenyltetrahydrofolate <=> 10-Formyltetrahydrofolate. 5,10-Methenyltetrahydrofolate + H2O <=> 10-Formyltetrahydrofolate + H+ (R01655, EC 3.5.4.9). Catalysed by methylenetetrahydrofolate dehydrogenase (NADP+) / methenyltetrahydrofolate cyclohydrolase: Lferr_1552.
4) 10-Formyltetrahydrofolate <=> Tetrahydrofolate. Reaction R00943. No gene is listed for this step.

Reaction sequence 2 (genes listed for only part of it):
1) L-Methionine => S-Adenosyl-L-methionine. Orthophosphate + Diphosphate + S-Adenosyl-L-methionine <=> ATP + L-Methionine + H2O (R00177, EC 2.5.1.6). Catalysed by S-adenosylmethionine synthetase: Lferr_0690.
2) S-Adenosyl-L-methionine => S-Adenosyl-L-homocysteine. Reaction R04858. No gene is listed for this step.
3) S-Adenosyl-L-homocysteine => L-Homocysteine. S-Adenosyl-L-homocysteine + H2O <=> Adenosine + L-Homocysteine (R00192, EC 3.13.2.1). Catalysed by adenosylhomocysteinase: Lferr_0691.
4) L-Serine + L-Homocysteine => L-Cystathionine. Reaction R01290. No gene is listed for this step.

Further reactions:
  Tetrahydrofolate <=> 5,10-Methylenetetrahydrofolate. [Protein]-S8-aminomethyldihydrolipoyllysine + Tetrahydrofolate <=> Dihydrolipoylprotein + 5,10-Methylenetetrahydrofolate + Ammonia (R04125, EC 2.1.2.10). Catalysed by glycine cleavage system T protein (aminomethyltransferase): Lferr_1093.
  5,10-Methylenetetrahydrofolate <=> Tetrahydrofolate. 5,10-Methylenetetrahydrofolate + dUMP + NADPH + H+ <=> Tetrahydrofolate + dTMP + NADP+ (R06613, EC 2.1.1.148). Catalysed by thymidylate synthase (FAD): Lferr_0880.
  5,10-Methylenetetrahydrofolate => 5-Methyltetrahydrofolate. 5-Methyltetrahydrofolate + NAD+ <=> 5,10-Methylenetetrahydrofolate + NADH + H+ (R07168, EC 1.5.1.54). Catalysed by methylenetetrahydrofolate reductase (NADH): Lferr_0692.
  5,10-Methenyltetrahydrofolate => Folinic acid. Folinic acid <=> 5,10-Methenyltetrahydrofolate + H2O (R02300, EC 2.1.2.10). Catalysed by glycine cleavage system T protein (aminomethyltransferase): Lferr_1093.
  Folinic acid => 5,10-Methenyltetrahydrofolate. ATP + Folinic acid + H+ <=> ADP + Orthophosphate + 5,10-Methenyltetrahydrofolate (R02301, EC 6.3.3.2). Catalysed by 5-formyltetrahydrofolate cyclo-ligase: Lferr_1799.
  5,10-Methenyltetrahydrofolate => Tetrahydrofolate. 5'-Phosphoribosylglycinamide + 5,10-Methenyltetrahydrofolate + H2O <=> 5'-Phosphoribosyl-N-formylglycinamide + Tetrahydrofolate (R04326, EC 2.1.2.2). Catalysed by phosphoribosylglycinamide formyltransferase 1: Lferr_1570, Lferr_1572.
  10-Formyltetrahydrofolate <=> Tetrahydrofolate. 10-Formyltetrahydrofolate + 5'-Phosphoribosylglycinamide <=> Tetrahydrofolate + 5'-Phosphoribosyl-N-formylglycinamide (R04325, EC 2.1.2.2). Catalysed by phosphoribosylglycinamide formyltransferase 1: Lferr_1570, Lferr_1572.
  10-Formyltetrahydrofolate <=> Tetrahydrofolate. 10-Formyltetrahydrofolate + 1-(5'-Phosphoribosyl)-5-amino-4-imidazolecarboxamide <=> Tetrahydrofolate + 1-(5'-Phosphoribosyl)-5-formamido-4-imidazolecarboxamide (R04560, EC 2.1.2.3). Catalysed by phosphoribosylaminoimidazolecarboxamide formyltransferase / IMP cyclohydrolase: Lferr_1907.

Other genes on the map:
  Lferr_1095: Glycine dehydrogenase (decarboxylating) [K00282; EC 1.4.4.2]
  Lferr_1096: Glycine dehydrogenase (decarboxylating) [K00283; EC 1.4.4.2]
  Lferr_1074: FAD-dependent pyridine nucleotide-disulphide oxidoreductase [K00382; EC 1.8.1.4]
  Lferr_1567: FAD-dependent pyridine nucleotide-disulphide oxidoreductase [K00382; EC 1.8.1.4]
  Lferr_2674: catalytic domain of components of various dehydrogenase complexes [K00382; EC 1.8.1.4]
  Lferr_1094: glycine cleavage system H protein [K02437]
  Lferr_2175: glycine cleavage H-protein [K02437]
  Lferr_2177: glycine cleavage H-protein [K02437]
  Lferr_2490: glycine cleavage H-protein [K02437]

The pathway described above: One carbon pool by folate - Acidithiobacillus ferrooxidans ATCC 53993
KEGG pathway afe00670
Class: Metabolism > Metabolism of cofactors and vitamins

Modules complete in this genome:
  Glycine cleavage system (M00621)
